Pentose and glucuronate interconversion in Pseudothermotoga thermarum DSM 5069

Class: Carbohydrate metabolism. Proteins placed by automatic annotation (unreviewed entries).

Member: mannonate dehydratase (EC 4.2.1.8). Genes: uxuA (Theth_0144, F7YUR2)
  D-mannonate = 2-dehydro-3-deoxy-D-gluconate + H2O [RHEA:20097]
Member: glucuronate isomerase (EC 5.3.1.12). Genes: uxaC (Theth_0974, F7YYM5)
  aldehydo-D-galacturonate = keto-D-tagaturonate [RHEA:27702]
  D-glucuronate = D-fructuronate [RHEA:13049]
